# Collecting duct acid secretion - Mirounga leonina (Southern elephant seal)
KEGG pathway mlx04966
Organism: Mirounga leonina (Southern elephant seal) (Eukaryotes > Animals > Mammals > Carnivora)
Derived from the reference map by orthology, which does not show that the pathway is active here.
Class: Organismal Systems > Excretory system

Genes
  ATP4A (118022790): potassium-transporting ATPase alpha chain 1 [K01542; EC 7.2.2.19]
  ATP4B (118009110): potassium-transporting ATPase subunit beta [K01543; EC 7.2.2.19]
  ATP6V1A (118007092): V-type proton ATPase catalytic subunit A [K02145; EC 7.1.2.2]
  ATP6V0D2 (118014982): V-type proton ATPase subunit d 2 [K02146]
  ATP6V0D1 (118023671): V-type proton ATPase subunit d 1 [K02146]
  ATP6V1B1 (118007993): V-type proton ATPase subunit B, kidney isoform [K02147]
  ATP6V1B2 (118022062): V-type proton ATPase subunit B, brain isoform [K02147]
  ATP6V1C2 (118007592): V-type proton ATPase subunit C 2 isoform X1 [K02148]
  ATP6V1C1 (118015094): V-type proton ATPase subunit C 1 [K02148]
  ATP6V1D (118002129): V-type proton ATPase subunit D [K02149]
  ATP6V1E2 (118007470): V-type proton ATPase subunit E 2 isoform X1 [K02150]
  ATP6V1E1 (118025820): V-type proton ATPase subunit E 1 isoform X1 [K02150]
  ATP6V1F (118021064): V-type proton ATPase subunit F [K02151]
  118004112: V-type H+-transporting ATPase subunit G [K02152]
  ATP6V1G3 (118013687): V-type proton ATPase subunit G 3 isoform X1 [K02152]
  ATP6V1G1 (118017772): V-type proton ATPase subunit G 1 [K02152]
  ATP6V1G2 (118027347): V-type proton ATPase subunit G 2 [K02152]
  117998192: V-type H+-transporting ATPase subunit e [K02153]
  ATP6V0E1 (118016796): V-type proton ATPase subunit e 1 [K02153]
  ATP6V0E2 (118020597): V-type proton ATPase subunit e 2 [K02153]
  TCIRG1 (118016148): V-type proton ATPase 116 kDa subunit a isoform X1 [K02154]
  ATP6V0A2 (118018379): V-type proton ATPase 116 kDa subunit a isoform X1 [K02154]
  ATP6V0A4 (118021138): V-type proton ATPase 116 kDa subunit a [K02154]
  ATP6V0A1 (118024916): V-type proton ATPase 116 kDa subunit a isoform X1 [K02154]
  ATP6V0C (118021734): V-type proton ATPase 16 kDa proteolipid subunit [K02155]
  SLC4A1 (118025103): band 3 anion transport protein [K06573]
  SLC12A7 (118006302): solute carrier family 12 member 7 isoform X1 [K13627]
  CA2 (118014981): carbonic anhydrase 2 [K18245; EC 4.2.1.1]
